Organism: Oryza sativa ssp. japonica
Source: MapMan bin assignment (PLAZA 5.0)

Genes assigned to this bin (1):
- LOC4352909 (mediator of RNA polymerase II transcription subunit 17)

MapMan bin: RNA biosynthesis > RNA polymerase II-dependent transcription > transcription co-activation > MEDIATOR complex > head module > component MED17
Identifier: 15.3.4.4.1.4
Parent bin: RNA biosynthesis > RNA polymerase II-dependent transcription > transcription co-activation > MEDIATOR complex > head module
